Buchnera aphidicola str. APS (Acyrthosiphon pisum)
==================================================

Carbohydrate-active enzymes of this genome, by CAZy family (locus or protein name [GenBank protein]).
Taxonomy ID: 107806
Lineage: cellular organisms; Bacteria; Pseudomonadati; Pseudomonadota; Gammaproteobacteria; Enterobacterales; Erwiniaceae; Buchnera; Buchnera aphidicola; Buchnera aphidicola (Acyrthosiphon pisum)
Glycoside Hydrolases (GH) in 2 proteins; GlycosylTransferases (GT) in 3 proteins; Carbohydrate-Binding Modules (CBM) in 1 proteins

GH23 (1): Buap_2530 (EmtA) [BFR92071.1]
GH102 (1): Buap_4420 (MltA) [BFR92260.1]
GT28 (1): Buap_2070 (MurG) [BFR92025.1]
GT51 (1): Buap_1900 (MrcB) [BFR92008.1]
GT119 (1): Buap_2080 (FtsW) [BFR92026.1]
CBM50 (1): Buap_4020 [BFR92220.1]